Carbohydrate metabolism > fermentation > lactic acid fermentation > L-lactate dehydrogenase
Dioscorea dumetorum, MapMan bin assignment (PLAZA 5.0)

Identifier: 3.11.2.1
Parent bin: Carbohydrate metabolism > fermentation > lactic acid fermentation

Genes assigned to this bin (2):
- DDU681G0083
- DDU476G0003
